Anaplerotic Reactions in Spirochaeta thermophila DSM 6578
Subsystem of EMBL GEMs Spirochaeta thermophila DSM 6578, a genome-scale metabolic model of Spirochaeta thermophila DSM 6578. It holds 5 reactions and 5 genes.
The model file names no subsystems; reactions are grouped by the subsystem or pathway that their identifiers have in BiGG, VMH, KEGG or MetaCyc, so a group may be only a fragment of its pathway.

- L-Malate + NAD+ → CO2 + NADH + Pyruvate in the cytosol. Malic enzyme (NAD) (EC 1.1.1.39), encoded by WP_014624297.1.
- L-Malate + NADP+ → CO2 + NADPH + Pyruvate in the cytosol. Malic enzyme (NADP) (EC 1.1.1.40), encoded by WP_014624297.1.
- H2O + Diphosphate → H+ + 2 Phosphate in the cytosol. Inorganic diphosphatase (EC 3.6.1.1), encoded by WP_014624539.1 or WP_014624738.1 or WP_014625817.1.
- H2O + Inorganic triphosphate → H+ + Phosphate + Diphosphate in the cytosol. Inorganic triphosphatase (EC 3.6.1.25), encoded by WP_014624539.1 or WP_014625817.1.
- ATP + Oxaloacetate → ADP + CO2 + Phosphoenolpyruvate in the cytosol. Phosphoenolpyruvate carboxykinase (EC 4.1.1.49), encoded by WP_014625767.1.

Genes: WP_014624297.1, WP_014624539.1, WP_014624738.1, WP_014625817.1, WP_014625767.1